L-homocysteine biosynthesis in Ploceus nigricollis

Class: Amino-acid biosynthesis. Proteins placed by automatic annotation (unreviewed entries).

Sub-pathway: L-homocysteine from S-adenosyl-L-homocysteine
Step 1 of 1: adenosylhomocysteinase (EC 3.13.2.1). Genes: Ahcyl1 (PLONIG_R09723, A0A7L0YH07), Ahcyb (PLONIG_R02645, A0A7L0Z1V6)
  S-adenosyl-L-homocysteine + H2O = L-homocysteine + adenosine [RHEA:21708]
